# Vesicle trafficking > post-Golgi trafficking > target membrane fusion > regulation > regulatory protein (VPS45)

Organism: Lonicera japonica
Source: MapMan bin assignment (PLAZA 5.0)

Genes assigned to this bin (1):
- Lj4A692G26

Identifier: 22.3.5.2.1
Parent bin: Vesicle trafficking > post-Golgi trafficking > target membrane fusion > regulation
